Tetrahydrofolate interconversion in Actinomycetospora cinnamomea

Class: One-carbon metabolism. Proteins placed by automatic annotation (unreviewed entries).

Member: glycine hydroxymethyltransferase (EC 2.1.2.1). Genes: glyA (C8D89_12614, A0A2U1EAT4), glyA (C8D89_101608, A0A2U1FRB3)
  (6R)-5,10-methylene-5,6,7,8-tetrahydrofolate + glycine + H2O = (6S)-5,6,7,8-tetrahydrofolate + L-serine [RHEA:15481]
Member: methylenetetrahydrofolate reductase (NADH) (EC 1.5.1.54); methylenetetrahydrofolate reductase [NAD(P)H] (EC 1.5.1.20). Genes: C8D89_12233 (A0A2U1EDE3), C8D89_10796 (A0A2U1F9U1), C8D89_101348 (A0A2U1FQL3)
  (6S)-5-methyl-5,6,7,8-tetrahydrofolate + NAD(+) = (6R)-5,10-methylene-5,6,7,8-tetrahydrofolate + NADH + H(+) [RHEA:19821]
Member: formate--tetrahydrofolate ligase (EC 6.3.4.3). Genes: fhs (C8D89_106134, A0A2U1FBA5)
  (6S)-5,6,7,8-tetrahydrofolate + formate + ATP = (6R)-10-formyltetrahydrofolate + ADP + phosphate [RHEA:20221]
Member: methenyltetrahydrofolate cyclohydrolase (EC 3.5.4.9); methylenetetrahydrofolate dehydrogenase (NADP(+)) (EC 1.5.1.5). Genes: folD (C8D89_112137, A0A2U1F446), folD (C8D89_11095, A0A2U1F712)
  (6R)-5,10-methenyltetrahydrofolate + H2O = (6R)-10-formyltetrahydrofolate + H(+) [RHEA:23700]
  (6R)-5,10-methylene-5,6,7,8-tetrahydrofolate + NADP(+) = (6R)-5,10-methenyltetrahydrofolate + NADPH [RHEA:22812]
Other members. Genes: C8D89_10213 (A0A2U1FKX4), C8D89_10155 (A0A2U1FPT1)
